Organism: Bifidobacterium cebidarum. Proteins placed by automatic annotation (unreviewed entries).

Sub-pathway: UDP from UMP (UMPK route)
Step 1 of 1: UMP kinase (EC 2.7.4.22). Genes: pyrH (F7D08_0977, A0A6I1GEP4)
  UMP + ATP = UDP + ADP [RHEA:24400]

Sub-pathway: CTP from UDP
Step 2 of 2: CTP synthase (glutamine hydrolyzing) (EC 6.3.4.2). Genes: pyrG (F7D08_0729, A0A6I1GA77)
  UTP + L-glutamine + ATP + H2O = CTP + L-glutamate + ADP + phosphate + 2 H(+) [RHEA:26426]
  UTP + NH4(+) + ATP = CTP + ADP + phosphate + 2 H(+) [RHEA:16597]
  L-glutamine + H2O = L-glutamate + NH4(+) [RHEA:15889]

Pathway: CTP biosynthesis via de novo pathway (pyrimidine metabolism) in Bifidobacterium cebidarum.
